2-deoxy-D-ribose 1-phosphate degradation in Guptibacillus hwajinpoensis

Class: Carbohydrate degradation. Proteins placed by automatic annotation (unreviewed entries).

Sub-pathway: D-glyceraldehyde 3-phosphate and acetaldehyde from 2-deoxy-alpha-D-ribose 1-phosphate
Step 2 of 2: deoxyribose-phosphate aldolase (EC 4.1.2.4). Genes: deoC (AB986_17450, A0A0J6D084)
  2-deoxy-D-ribose 5-phosphate = D-glyceraldehyde 3-phosphate + acetaldehyde [RHEA:12821]
